A KEGG organism pathway
Organism: Methanobacterium formicicum BRM9 (Prokaryotes > Archaea > Methanobacteriota > Methanobacterium)
Genes are placed on KEGG's reference pathway by orthology. The organism may not use every step.

Reaction sequence 1 (genes listed for only part of it)
1) Glycine + NAD+ => ADP-5-ethyl-4-methylthiazole-2-carboxylate. NAD+ + Glycine + Hydrogen sulfide <=> Nicotinamide + ADP-5-ethyl-4-methylthiazole-2-carboxylate + 3 H2O (R12026, EC 2.4.2.59). Catalysed by sulfide-dependent adenosine diphosphate thiazole synthase: BRM9_0713, BRM9_1347.
2) ADP-5-ethyl-4-methylthiazole-2-carboxylate => 2-(2-Carboxy-4-methylthiazol-5-yl)ethyl phosphate. Reaction R10711. No gene is listed for this step.
3) New starting compound: Aminoimidazole ribotide => 4-Amino-2-methyl-5-(phosphooxymethyl)pyrimidine. Aminoimidazole ribotide + S-Adenosyl-L-methionine <=> 4-Amino-2-methyl-5-(phosphooxymethyl)pyrimidine + 5'-Deoxyadenosine + L-Methionine + Formate + CO (R03472, EC 4.1.99.17). Catalysed by phosphomethylpyrimidine synthase: thiC1 (BRM9_0157), thiC2 (BRM9_2143).
4) 4-Amino-2-methyl-5-(phosphooxymethyl)pyrimidine => 4-Amino-5-hydroxymethyl-2-methylpyrimidine diphosphate. ATP + 4-Amino-2-methyl-5-(phosphooxymethyl)pyrimidine <=> ADP + 4-Amino-5-hydroxymethyl-2-methylpyrimidine diphosphate (R04509, EC 2.7.4.7). Catalysed by hydroxymethylpyrimidine/phosphomethylpyrimidine kinase: thiD1 (BRM9_1068).
5) 4-Amino-5-hydroxymethyl-2-methylpyrimidine diphosphate + 2-(2-Carboxy-4-methylthiazol-5-yl)ethyl phosphate => Thiamin monophosphate. 4-Amino-5-hydroxymethyl-2-methylpyrimidine diphosphate + 2-(2-Carboxy-4-methylthiazol-5-yl)ethyl phosphate <=> Thiamin monophosphate + Diphosphate + CO2 (R10712, EC 2.5.1.3). Catalysed by thiamine-phosphate diphosphorylase: thiD2 (BRM9_1515).
6) Thiamin monophosphate => Thiamin diphosphate. ATP + Thiamin monophosphate <=> ADP + Thiamin diphosphate (R00617, EC 2.7.4.16). Catalysed by thiamine-monophosphate kinase: thiL (BRM9_2284).

Further reactions
  Adenylyl-[sulfur-carrier protein] => Thiocarboxy-[sulfur-carrier protein]. [Enzyme]-S-sulfanylcysteine + Adenylyl-[sulfur-carrier protein] + Reduced acceptor <=> AMP + Thiocarboxy-[sulfur-carrier protein] + [Enzyme]-cysteine + Acceptor (R07461, EC 2.8.1.4). Catalysed by tRNA uracil 4-sulfurtransferase: thiI (BRM9_1346).
  4-Amino-5-hydroxymethyl-2-methylpyrimidine => 4-Amino-2-methyl-5-(phosphooxymethyl)pyrimidine. ATP + 4-Amino-5-hydroxymethyl-2-methylpyrimidine <=> ADP + 4-Amino-2-methyl-5-(phosphooxymethyl)pyrimidine (R03471, EC 2.7.1.49). Catalysed by hydroxymethylpyrimidine/phosphomethylpyrimidine kinase: thiD1.
  4-Amino-5-hydroxymethyl-2-methylpyrimidine diphosphate + 4-Methyl-5-(2-phosphooxyethyl)thiazole => Thiamin monophosphate. 4-Amino-5-hydroxymethyl-2-methylpyrimidine diphosphate + 4-Methyl-5-(2-phosphooxyethyl)thiazole <=> Diphosphate + Thiamin monophosphate (R03223, EC 2.5.1.3). Catalysed by thiamine-phosphate diphosphorylase: thiD2.
  Thiamin diphosphate => Thiamin monophosphate. Thiamin diphosphate + H2O <=> Thiamin monophosphate + Orthophosphate (R00615, EC 3.6.1.15). Catalysed by nucleoside-triphosphatase: BRM9_1820.
  Thiamin diphosphate => Thiamin triphosphate. Thiamin diphosphate + ADP <=> Thiamin triphosphate + AMP (R11319, EC 2.7.4.3). Catalysed by adenylate kinase: adk (BRM9_0382).
  [Enzyme]-cysteine + L-Cysteine => [Enzyme]-S-sulfanylcysteine. [Enzyme]-cysteine + L-Cysteine <=> [Enzyme]-S-sulfanylcysteine + L-Alanine (R07460, EC 2.8.1.7). Catalysed by cysteine desulfurase: BRM9_1354, nifS (BRM9_1356).

This pathway is Thiamine metabolism - Methanobacterium formicicum BRM9.
KEGG pathway mfc00730
Class: Metabolism > Metabolism of cofactors and vitamins

Modules complete in this genome
  Thiamine biosynthesis, archaea, AIR (+ NAD+) => TMP/TPP (M00896)
